Pyrimidine metabolism - Shewanella bicestrii
KEGG pathway sbj00240
Organism: Shewanella bicestrii (Prokaryotes > Bacteria > other Gammaproteobacteria > Shewanella)
The steps and any description are KEGG's general ones. This genome's genes are matched to them by orthology.
Class: Metabolism > Nucleotide metabolism

Pyrimidine deoxyribonucleotide biosynthesis, UDP => dTTP (module M00938, complete in this genome)
(1) UDP => dUDP. dUDP + Thioredoxin disulfide + H2O <=> Thioredoxin + UDP (R02018, EC 1.17.4.1). Catalysed by ribonucleoside-diphosphate reductase alpha chain: CF168_10845; ribonucleoside-diphosphate reductase beta chain: CF168_10850.
(2) dUDP <=> dUTP. ATP + dUDP <=> ADP + dUTP (R02331, EC 2.7.4.6). Catalysed by nucleoside-diphosphate kinase: CF168_09455.
(3) dUTP => dUMP. dUTP + H2O <=> dUMP + Diphosphate (R02100, EC 3.6.1.23). Catalysed by dUTP diphosphatase: CF168_01865.
(4) dUMP => dTMP. dUMP + 5,10-Methylenetetrahydrofolate <=> Dihydrofolate + dTMP (R02101, EC 2.1.1.45). Catalysed by thymidylate synthase: CF168_05655.
(5) dTMP => dTDP. ATP + dTMP <=> ADP + dTDP (R02094, EC 2.7.4.9). Catalysed by dTMP kinase: CF168_11890.
(6) dTDP <=> dTTP. ATP + dTDP <=> ADP + dTTP (R02093, EC 2.7.4.6). Catalysed by nucleoside-diphosphate kinase: CF168_09455.

Pyrimidine ribonucleotide biosynthesis, UMP => UDP/UTP,CDP/CTP (module M00052, complete in this genome)
(1) UMP <=> UDP. ATP + UMP <=> ADP + UDP (R00158, EC 2.7.4.22). Catalysed by uridylate kinase: CF168_06835.
(2) UDP <=> UTP. ATP + UDP <=> ADP + UTP (R00156, EC 2.7.4.6). Catalysed by nucleoside-diphosphate kinase: CF168_09455.
(3) UTP => CTP. ATP + UTP + Ammonia <=> ADP + Orthophosphate + CTP (R00571, EC 6.3.4.2). Catalysed by CTP synthase: pyrG (CF168_15125). Alternatively: ATP + UTP + L-Glutamine + H2O <=> ADP + Orthophosphate + CTP + L-Glutamate (R00573, EC 6.3.4.2). Catalysed by CTP synthase: pyrG.
(4) CTP <=> CDP. ATP + CDP <=> ADP + CTP (R00570, EC 2.7.4.6). Catalysed by nucleoside-diphosphate kinase: CF168_09455.

Deoxyribonucleotide biosynthesis, ADP/GDP/CDP/UDP => dATP/dGTP/dCTP/dUTP (module M00053, complete in this genome)
(1) ADP => dADP. dADP + Thioredoxin disulfide + H2O <=> Thioredoxin + ADP (R02017, EC 1.17.4.1). Catalysed by ribonucleoside-diphosphate reductase alpha chain: CF168_10845; ribonucleoside-diphosphate reductase beta chain: CF168_10850.
(2) dADP => dATP. ATP + dADP <=> ADP + dATP (R01137, EC 2.7.4.6). Catalysed by nucleoside-diphosphate kinase: CF168_09455.
(3) New starting compound: GDP => dGDP. dGDP + Thioredoxin disulfide + H2O <=> GDP + Thioredoxin (R02019, EC 1.17.4.1). Catalysed by ribonucleoside-diphosphate reductase alpha chain: CF168_10845; ribonucleoside-diphosphate reductase beta chain: CF168_10850.
(4) dGDP => dGTP. ATP + dGDP <=> ADP + dGTP (R01857, EC 2.7.4.6). Catalysed by nucleoside-diphosphate kinase: CF168_09455.
(5) New starting compound: CDP => dCDP. dCDP + Thioredoxin disulfide + H2O <=> Thioredoxin + CDP (R02024, EC 1.17.4.1). Catalysed by ribonucleoside-diphosphate reductase alpha chain: CF168_10845; ribonucleoside-diphosphate reductase beta chain: CF168_10850.
(6) dCDP <=> dCTP. ATP + dCDP <=> ADP + dCTP (R02326, EC 2.7.4.6). Catalysed by nucleoside-diphosphate kinase: CF168_09455.
(7) New starting compound: UDP => dUDP. Reaction R02018 (CF168_10845, CF168_10850), as in step 1 of module M00938.
(8) dUDP <=> dUTP. Reaction R02331 (CF168_09455), as in step 2 of module M00938.

De novo pyrimidine biosynthesis, glutamine (+ PRPP) => UMP (module M00051, partly present)
(1) L-Glutamine => Carbamoyl phosphate. 2 ATP + L-Glutamine + HCO3- + H2O <=> 2 ADP + Orthophosphate + L-Glutamate + Carbamoyl phosphate (R00575, EC 6.3.5.5). Catalysed by carbamoyl-phosphate synthase large subunit: carB (CF168_15955); carbamoyl-phosphate synthase small subunit: CF168_15960.
(2) Carbamoyl phosphate => N-Carbamoyl-L-aspartate. Carbamoyl phosphate + L-Aspartate <=> Orthophosphate + N-Carbamoyl-L-aspartate (R01397, EC 2.1.3.2). Catalysed by aspartate carbamoyltransferase catalytic subunit: CF168_05500.
(3) N-Carbamoyl-L-aspartate <=> (S)-Dihydroorotate. (S)-Dihydroorotate + H2O <=> N-Carbamoyl-L-aspartate (R01993, EC 3.5.2.3). Catalysed by dihydroorotase: CF168_04440.
(4) (S)-Dihydroorotate <=> Orotate. (S)-Dihydroorotate + Quinone <=> Orotate + Hydroquinone (R01868, EC 1.3.5.2). Catalysed by dihydroorotate dehydrogenase: CF168_11790.
(5) Orotate + 5-Phospho-alpha-D-ribose 1-diphosphate <=> Orotidine 5'-phosphate. Orotidine 5'-phosphate + Diphosphate <=> Orotate + 5-Phospho-alpha-D-ribose 1-diphosphate (R01870, EC 2.4.2.10). Catalysed by orotate phosphoribosyltransferase: CF168_01845.
(6) Orotidine 5'-phosphate => UMP. Orotidine 5'-phosphate <=> UMP + CO2 (R00965, EC 4.1.1.23). Catalysed by orotidine-5'-phosphate decarboxylase: pyrF (CF168_10785).

Further reactions
- Uracil => UMP. UMP + Diphosphate <=> Uracil + 5-Phospho-alpha-D-ribose 1-diphosphate (R00966, EC 2.4.2.9). Catalysed by uracil phosphoribosyltransferase: CF168_08185.
- UMP => Uridine. UMP + H2O <=> Uridine + Orthophosphate (R00963, EC 3.1.3.5, 3.1.3.-). Catalysed by 5'-nucleotidase: CF168_10570, CF168_14520; 5'-nucleotidase: CF168_08170; 5'/3'-nucleotidase: CF168_15095; pyrimidine 5'-nucleotidase: CF168_01750; 5'-nucleotidase / UDP-sugar diphosphatase: ushA (CF168_08640).
- Uridine => UMP. ATP + Uridine <=> ADP + UMP (R00964, EC 2.7.1.48). Catalysed by uridine kinase: CF168_11910.
- UMP => Uracil. UMP + H2O <=> Uracil + D-Ribose 5-phosphate (R12955, EC 3.2.2.10). Catalysed by pyrimidine/purine-5'-nucleotide nucleosidase: CF168_06430.
- Uridine => UMP. UTP + Uridine <=> UDP + UMP (R00967). Catalysed by uridine kinase: CF168_11910.
- Uridine => UMP. GTP + Uridine <=> GDP + UMP (R00968, EC 2.7.1.48). Catalysed by uridine kinase: CF168_11910.
- Uridine => UMP. ITP + Uridine <=> IDP + UMP (R00970). Catalysed by uridine kinase: CF168_11910.
- Uridine => Uracil. Uridine + H2O <=> Uracil + D-Ribose (R01080, EC 3.2.2.3, 3.2.2.8). Catalysed by pyrimidine-specific ribonucleoside hydrolase: CF168_03415.
- Uridine <=> Uracil. Uridine + Orthophosphate <=> Uracil + alpha-D-Ribose 1-phosphate (R01876, EC 2.4.2.2, 2.4.2.3). Catalysed by uridine phosphorylase: CF168_02395; purine/pyrimidine-nucleoside phosphorylase: CF168_19535.
- Uridine => UMP. dGTP + Uridine <=> dGDP + UMP (R01880). Catalysed by uridine kinase: CF168_11910.
- Uridine => UMP. dTTP + Uridine <=> dTDP + UMP (R02097). Catalysed by uridine kinase: CF168_11910.
- Uridine => UMP. dCTP + Uridine <=> dCDP + UMP (R02327). Catalysed by uridine kinase: CF168_11910.
- Uridine => UMP. dUTP + Uridine <=> dUDP + UMP (R02332). Catalysed by uridine kinase: CF168_11910.
- dUMP => dUDP. ATP + dUMP <=> ADP + dUDP (R02098, EC 2.7.4.9). Catalysed by dTMP kinase: CF168_11890.
- dUMP => Deoxyuridine. dUMP + H2O <=> Deoxyuridine + Orthophosphate (R02102, EC 3.1.3.5, 3.1.3.89, 3.1.3.-). Catalysed by 5'-nucleotidase: CF168_10570, CF168_14520; 5'-nucleotidase: CF168_08170; 5'/3'-nucleotidase: CF168_15095; 5'-deoxynucleotidase: CF168_10030; pyrimidine 5'-nucleotidase: CF168_01750; 5'-nucleotidase / UDP-sugar diphosphatase: ushA.
- Deoxyuridine => dUMP. ATP + Deoxyuridine <=> ADP + dUMP (R02099, EC 2.7.1.21). Catalysed by thymidine kinase: CF168_13795.
- Deoxyuridine <=> Uracil. Deoxyuridine + Orthophosphate <=> Uracil + 2-Deoxy-D-ribose 1-phosphate (R02484, EC 2.4.2.3, 2.4.2.4). Catalysed by uridine phosphorylase: CF168_02395; thymidine phosphorylase: deoA (CF168_15525).
- dTMP => Thymidine. dTMP + H2O <=> Thymidine + Orthophosphate (R01569, EC 3.1.3.5, 3.1.3.89, 3.1.3.-). Catalysed by 5'-nucleotidase: CF168_10570, CF168_14520; 5'-nucleotidase: CF168_08170; 5'/3'-nucleotidase: CF168_15095; 5'-deoxynucleotidase: CF168_10030; pyrimidine 5'-nucleotidase: CF168_01750; 5'-nucleotidase / UDP-sugar diphosphatase: ushA.
- Thymidine => dTMP. ATP + Thymidine <=> ADP + dTMP (R01567, EC 2.7.1.21). Catalysed by thymidine kinase: CF168_13795.
- dTMP => Thymine. dTMP + H2O <=> Thymine + 2-Deoxy-D-ribose 1-phosphate (R12956, EC 3.2.2.10). Catalysed by pyrimidine/purine-5'-nucleotide nucleosidase: CF168_06430.
- Thymidine <=> Thymine + 2-Deoxy-D-ribose 1-phosphate. Thymidine + Orthophosphate <=> Thymine + 2-Deoxy-D-ribose 1-phosphate (R01570, EC 2.4.2.2, 2.4.2.4). Catalysed by thymidine phosphorylase: deoA; purine/pyrimidine-nucleoside phosphorylase: CF168_19535.
- dTTP => dTMP. dTTP + H2O <=> dTMP + Diphosphate (R11323, EC 3.6.1.9, 3.6.1.-). Catalysed by nucleoside triphosphate diphosphatase: CF168_15130; nucleoside triphosphate pyrophosphatase: CF168_02565.
- UTP => UMP. UTP + H2O <=> UMP + Diphosphate (R00662, EC 3.6.1.9, 3.6.1.-). Catalysed by nucleoside triphosphate diphosphatase: CF168_15130; nucleoside triphosphate pyrophosphatase: CF168_02565; UTP pyrophosphatase: CF168_07855.
- UTP => dUTP. UTP + Formate <=> dUTP + CO2 + H2O (R11635, EC 1.1.98.6). Catalysed by ribonucleoside-triphosphate reductase (formate): CF168_07880.
- CTP => CMP. CTP + H2O <=> CMP + Diphosphate (R00515, EC 3.6.1.9, 3.6.1.-). Catalysed by nucleoside triphosphate diphosphatase: CF168_15130; nucleoside triphosphate pyrophosphatase: CF168_02565.
- CMP => Cytosine. CMP + H2O <=> Cytosine + D-Ribose 5-phosphate (R00510, EC 3.2.2.10). Catalysed by pyrimidine/purine-5'-nucleotide nucleosidase: CF168_06430.
- Cytosine => Uracil. Cytosine + H2O <=> Uracil + Ammonia (R00974, EC 3.5.4.1). Catalysed by cytosine/creatinine deaminase: CF168_05970.
- Cytosine <=> Cytidine. Cytidine + Orthophosphate <=> Cytosine + alpha-D-Ribose 1-phosphate (R02296, EC 2.4.2.2). Catalysed by purine/pyrimidine-nucleoside phosphorylase: CF168_19535.
- Cytidine => CMP. ATP + Cytidine <=> ADP + CMP (R00513, EC 2.7.1.48). Catalysed by uridine kinase: CF168_11910.
- CMP => Cytidine. CMP + H2O <=> Cytidine + Orthophosphate (R00511, EC 3.1.3.5, 3.1.3.-). Catalysed by 5'-nucleotidase: CF168_10570, CF168_14520; 5'-nucleotidase: CF168_08170; 5'/3'-nucleotidase: CF168_15095; pyrimidine 5'-nucleotidase: CF168_01750; 5'-nucleotidase / UDP-sugar diphosphatase: ushA.
- Cytidine => CMP. UTP + Cytidine <=> UDP + CMP (R00516). Catalysed by uridine kinase: CF168_11910.
- CMP <=> CDP. ATP + CMP <=> ADP + CDP (R00512, EC 2.7.4.25). Catalysed by CMP/dCMP kinase: CF168_10810.
- dCMP => Deoxycytidine. dCMP + H2O <=> Deoxycytidine + Orthophosphate (R01664, EC 3.1.3.5, 3.1.3.89, 3.1.3.-). Catalysed by 5'-nucleotidase: CF168_10570, CF168_14520; 5'-nucleotidase: CF168_08170; 5'/3'-nucleotidase: CF168_15095; 5'-deoxynucleotidase: CF168_10030; pyrimidine 5'-nucleotidase: CF168_01750; 5'-nucleotidase / UDP-sugar diphosphatase: ushA.
- dCMP <=> dCDP. ATP + dCMP <=> ADP + dCDP (R01665, EC 2.7.4.25). Catalysed by CMP/dCMP kinase: CF168_10810.
- 2'-Deoxy-5-hydroxymethylcytidine-5'-diphosphate => 2'-Deoxy-5-hydroxymethylcytidine-5'-triphosphate. 2'-Deoxy-5-hydroxymethylcytidine-5'-diphosphate + ATP <=> 2'-Deoxy-5-hydroxymethylcytidine-5'-triphosphate + ADP (R00139, EC 2.7.4.6). Catalysed by nucleoside-diphosphate kinase: CF168_09455.
- Deoxycytidine => Deoxyuridine. Deoxycytidine + H2O <=> Deoxyuridine + Ammonia (R02485, EC 3.5.4.5). Catalysed by cytidine deaminase: CF168_08030.
- dCTP => dUTP. dCTP + H2O <=> dUTP + Ammonia (R02325, EC 3.5.4.13). Catalysed by dCTP deaminase: CF168_11905.
- Cytidine => CMP. GTP + Cytidine <=> GDP + CMP (R00517, EC 2.7.1.48). Catalysed by uridine kinase: CF168_11910.
- Cytidine => CMP. dATP + Cytidine <=> dADP + CMP (R01548). Catalysed by uridine kinase: CF168_11910.
- Cytidine => Uridine. Cytidine + H2O <=> Uridine + Ammonia (R01878, EC 3.5.4.5). Catalysed by cytidine deaminase: CF168_08030.
- Cytidine => CMP. dGTP + Cytidine <=> dGDP + CMP (R02091). Catalysed by uridine kinase: CF168_11910.
- Cytidine => Cytosine. Cytidine + H2O <=> Cytosine + D-Ribose (R02137, EC 3.2.2.8). Catalysed by pyrimidine-specific ribonucleoside hydrolase: CF168_03415.
- Cytidine => CMP. dCTP + Cytidine <=> dCDP + CMP (R02371). Catalysed by uridine kinase: CF168_11910.
- Cytidine => CMP. dUTP + Cytidine <=> dUDP + CMP (R02372). Catalysed by uridine kinase: CF168_11910.
- CTP => dCTP. CTP + Formate <=> dCTP + CO2 + H2O (R11636, EC 1.1.98.6). Catalysed by ribonucleoside-triphosphate reductase (formate): CF168_07880.
- 5-Methylcytosine => Thymine. 5-Methylcytosine + H2O <=> Thymine + Ammonia (R01411, EC 3.5.4.1). Catalysed by cytosine/creatinine deaminase: CF168_05970.
- 2',3'-Cyclic UMP => 3'-UMP. 2',3'-Cyclic UMP + H2O <=> 3'-UMP (R03538, EC 3.1.4.16). Catalysed by 2',3'-cyclic-nucleotide 2'-phosphodiesterase / 3'-nucleotidase: CF168_12815.
- 3'-UMP => Uridine. 3'-UMP + H2O <=> Uridine + Orthophosphate (R01877, EC 3.1.3.6). Catalysed by 2',3'-cyclic-nucleotide 2'-phosphodiesterase / 3'-nucleotidase: CF168_12815; 5'/3'-nucleotidase: CF168_15095.
- 2',3'-Cyclic CMP => 3'-CMP. 2',3'-Cyclic CMP + H2O <=> 3'-CMP (R03929, EC 3.1.4.16). Catalysed by 2',3'-cyclic-nucleotide 2'-phosphodiesterase / 3'-nucleotidase: CF168_12815.
- 3'-CMP => Cytidine. 3'-CMP + H2O <=> Cytidine + Orthophosphate (R02370, EC 3.1.3.6). Catalysed by 2',3'-cyclic-nucleotide 2'-phosphodiesterase / 3'-nucleotidase: CF168_12815; 5'/3'-nucleotidase: CF168_15095.

Modules complete in this genome
- Pyrimidine ribonucleotide biosynthesis, UMP => UDP/UTP,CDP/CTP (M00052)
- Deoxyribonucleotide biosynthesis, ADP/GDP/CDP/UDP => dATP/dGTP/dCTP/dUTP (M00053)
- Pyrimidine deoxyribonucleotide biosynthesis, UDP => dTTP (M00938)
